Organism: Afipia carboxidovorans OM5. Proteins placed by automatic annotation (unreviewed entries).

Member: 4-hydroxybenzoate polyprenyltransferase (EC 2.5.1.39). Genes: ubiA (OCA5_c08570, B6JIY5)
  all-trans-octaprenyl diphosphate + 4-hydroxybenzoate = 4-hydroxy-3-(all-trans-octaprenyl)benzoate + diphosphate [RHEA:27782]
Member: 2-methoxy-6-polyprenyl-1,4-benzoquinol methylase (EC 2.1.1.201); demethylmenaquinone methyltransferase (EC 2.1.1.163). Genes: ubiE (OCA5_c00430, F8BZP3)
  a 2-methoxy-6-(all-trans-polyprenyl)benzene-1,4-diol + S-adenosyl-L-methionine = a 5-methoxy-2-methyl-3-(all-trans-polyprenyl)benzene-1,4-diol + S-adenosyl-L-homocysteine + H(+) [RHEA:28286]
  a 2-demethylmenaquinol + S-adenosyl-L-methionine = a menaquinol + S-adenosyl-L-homocysteine + H(+) [RHEA:42640]
Member: 3-demethylubiquinol 3-O-methyltransferase (EC 2.1.1.64); 2-polyprenyl-6-hydroxyphenol methylase (EC 2.1.1.222). Genes: ubiG (OCA5_c04170, B6JAD4)
  a 3-demethylubiquinol + S-adenosyl-L-methionine = a ubiquinol + S-adenosyl-L-homocysteine + H(+) [RHEA:44380]
  a 3-(all-trans-polyprenyl)benzene-1,2-diol + S-adenosyl-L-methionine = a 2-methoxy-6-(all-trans-polyprenyl)phenol + S-adenosyl-L-homocysteine + H(+) [RHEA:31411]
Other members. Genes: OCA5_c01790 (B6JAH0), ubiU (OCA5_c29220, B6JBV6), ubiV (OCA5_c29210, B6JBV7), OCA5_c18290 (F8BTP2), ubiB (OCA5_c00440, F8C079)

Pathway: ubiquinone biosynthesis (cofactor biosynthesis) in Afipia carboxidovorans OM5.
